Regulon: Scf00540.g19200 targets
Species: Utricularia gibba
Database: PlantRegMap
Method: promoter scan with the factor's binding motif, no further support

Genes with the motif in their promoter (188):
ctg25367.g27609 Scf01255.g24311 Scf01137.g23888 Scf00016.g2353 Scf00064.g6477 Scf00105.g8706 Scf00342.g15874 Scf00917.g22711 Scf00262.g14080 Scf01498.g24941 Scf00011.g1754 Scf00002.g489 Scf00014.g2125 Scf00057.g5989 Scf00022.g2989 Scf00170.g11428 Scf02799.g26009 Scf00382.g16682 Scf00298.g14973 Scf00670.g20671 Scf00001.g329 Scf00115.g9189 Scf00005.g1011 Scf00096.g8270 Scf00160.g11024
Scf00093.g8117 Scf00003.g618 Scf00546.g19305 Scf00062.g6288 Scf00923.g22749 Scf00812.g21961 Scf00324.g15496 Scf01860.g25429 Scf00006.g1167 Scf00530.g19070 Scf00054.g5749 Scf01151.g23956 Scf00087.g7766 Scf01056.g23489 Scf00398.g16974 Scf00493.g18567 Scf00888.g22502 Scf00161.g11086 Scf00036.g4361 Scf00012.g1934 Scf00802.g21894 Scf00170.g11427 Scf00016.g2362 Scf00035.g4214 Scf00374.g16509
Scf00062.g6312 Scf00532.g19106 Scf00196.g12198 Scf00012.g1933 Scf00015.g2277 Scf00217.g12886 Scf01568.g25070 Scf01255.g24312 Scf00164.g11208 Scf00040.g4624 Scf00076.g7120 Scf01204.g24153 Scf00217.g12885 Scf00226.g13160 Scf00306.g15137 Scf00149.g10588 Scf00332.g15664 Scf00972.g23040 Scf00493.g18580 Scf00092.g8054 Scf00020.g2820 Scf00076.g7119 Scf00577.g19695 Scf00121.g9503 Scf00038.g4530
Scf00089.g7889 Scf00015.g2213 Scf01809.g25372 Scf00358.g16205 Scf00323.g15464 Scf00074.g7017 Scf00501.g18697 Scf00305.g15124 ctg45867.g28202 Scf00113.g9104 Scf00789.g21775 Scf00217.g12904 Scf00888.g22503 Scf00408.g17166 Scf00043.g4941 Scf00111.g8995 Scf00030.g3771 Scf00400.g17000 Scf00001.g315 Scf00485.g18431 Scf00246.g13698 Scf00001.g98 Scf00010.g1593 Scf00596.g19892 Scf00090.g7948
Scf00042.g4796 Scf00015.g2167 Scf00306.g15138 Scf00543.g19258 Scf00332.g15665 Scf01438.g24818 Scf00260.g14027 Scf01507.g24960 Scf00026.g3374 Scf00072.g6881 Scf00301.g15039 Scf01023.g23315 Scf00006.g1158 Scf00269.g14257 Scf00479.g18326 Scf00001.g328 Scf00045.g5046 Scf00382.g16683 Scf00033.g4038 Scf00204.g12464 Scf00081.g7420 Scf00431.g17549 Scf00035.g4213 Scf00272.g14321 Scf00021.g2909
Scf00053.g5652 Scf00101.g8514 Scf00092.g8023 Scf00022.g2988 Scf00169.g11352 Scf00330.g15604 Scf00001.g210 Scf00448.g17857 Scf00080.g7382 Scf01094.g23688 Scf00766.g21564 Scf00074.g7012 Scf02040.g25589 Scf00351.g16057 ctg10022.g26595 Scf00785.g21740 Scf00305.g15110 Scf02140.g25677 Scf00026.g3379 Scf00482.g18370 Scf00001.g307 Scf01147.g23932 Scf00077.g7147 Scf00001.g279 Scf00217.g12905
Scf00001.g136 ctg31237.g27813 Scf00125.g9686 Scf00431.g17548 Scf00024.g3195 Scf00011.g1812 Scf04667.g26523 Scf00211.g12699 Scf00033.g4033 Scf00006.g1150 Scf00442.g17754 Scf00750.g21405 Scf00015.g2278 Scf00363.g16306 Scf00105.g8739 Scf00015.g2166 Scf00132.g10002 Scf00305.g15123 Scf00035.g4201 Scf00040.g4696 ctg10618.g26651 Scf00237.g13471 Scf00384.g16714 Scf00699.g20935 Scf00111.g8994
Scf02034.g25584 Scf00021.g2903 Scf00037.g4396 Scf00557.g19423 Scf00090.g7949 ctg55858.g28394 Scf00101.g8477 Scf02402.g25833 Scf00013.g2055 Scf00018.g2583 Scf00036.g4304 Scf00073.g6965 Scf00043.g4940
